Organism: Vigna radiata
Source: PlantRegMap
Method: promoter motif matches that lie in conserved elements or pass the FunTFBS conservation filter

Targets with a functional binding site (FunTFBS) (238):
Vradi05g20400, Vradi0007s01710, Vradi0184s00330, Vradi0183s00180, Vradi05g21020, Vradi08g11030, Vradi02g13470, Vradi05g21420, Vradi0023s00370, Vradi04g10540, Vradi07g21760, Vradi05g01870, Vradi10g13130, Vradi06g06710, Vradi02g02830, Vradi03g03130, Vradi09g00390, Vradi10g12700, Vradi08g10640, Vradi10g11010, Vradi07g13800, Vradi06g08660, Vradi11g08040, Vradi10g04620, Vradi07g28630,
Vradi06g13570, Vradi09g01270, Vradi02g07300, Vradi10g13400, Vradi07g19880, Vradi10g00010, Vradi02g04060, Vradi03g09590, Vradi0349s00030, Vradi08g19540, Vradi0390s00050, Vradi10g03780, Vradi0348s00020, Vradi08g17170, Vradi02g03700, Vradi0165s00140, Vradi07g01920, Vradi04g09250, Vradi0369s00020, Vradi09g00580, Vradi01g11760, Vradi04g01930, Vradi07g12200, Vradi0158s00530, Vradi05g13900,
Vradi03g00530, Vradi08g23000, Vradi02g02060, Vradi05g15840, Vradi0184s00250, Vradi06g11640, Vradi02g02170, Vradi03g08200, Vradi07g14880, Vradi0327s00070, Vradi05g18800, Vradi07g27750, Vradi10g13160, Vradi02g04290, Vradi05g12870, Vradi01g04340, Vradi07g03160, Vradi07g15510, Vradi07g12360, Vradi05g20340, Vradi02g04520, Vradi05g08640, Vradi08g12130, Vradi02g03360, Vradi07g28390,
Vradi06g04480, Vradi06g00660, Vradi05g06560, Vradi07g06520, Vradi0043s00540, Vradi03g06340, Vradi10g07410, Vradi10g00950, Vradi02g12400, Vradi02g05470, Vradi07g10940, Vradi03g00070, Vradi02g07090, Vradi09g09460, Vradi07g24560, Vradi05g06000, Vradi04g09860, Vradi01g12690, Vradi02g09860, Vradi0308s00030, Vradi05g09590, Vradi03g01240, Vradi04g08470, Vradi03g03810, Vradi11g04870,
Vradi06g15160, Vradi06g00970, Vradi06g13860, Vradi08g08900, Vradi05g18580, Vradi10g12060, Vradi05g13880, Vradi02g12900, Vradi09g00380, Vradi01g04730, Vradi02g05040, Vradi04g06580, Vradi0215s00270, Vradi08g00170, Vradi07g30910, Vradi01g04040, Vradi0221s00020, Vradi06g01860, Vradi10g07430, Vradi07g15620, Vradi06g04240, Vradi06g02400, Vradi02g03370, Vradi07g30050, Vradi07g15650,
Vradi03g06870, Vradi03g01190, Vradi06g02520, Vradi06g05100, Vradi0190s00250, Vradi11g09010, Vradi05g12240, Vradi10g04630, Vradi07g22190, Vradi0259s00090, Vradi01g11830, Vradi10g10670, Vradi07g09530, Vradi03g04430, Vradi0365s00030, Vradi0179s00100, Vradi08g06690, Vradi06g05170, Vradi04g02280, Vradi06g09670, Vradi02g03740, Vradi08g04010, Vradi10g02090, Vradi06g04420, Vradi0281s00040,
Vradi02g14430, Vradi05g00740, Vradi11g10260, Vradi05g00600, Vradi03g06720, Vradi07g26230, Vradi09g02900, Vradi05g00790, Vradi04g09220, Vradi06g14350, Vradi05g08340, Vradi11g05760, Vradi11g04750, Vradi03g08390, Vradi08g14980, Vradi07g01460, Vradi05g05950, Vradi07g02720, Vradi08g18800, Vradi11g09360, Vradi08g19370, Vradi05g15430, Vradi06g01160, Vradi0183s00150, Vradi07g24980,
Vradi08g20800, Vradi01g09920, Vradi01g10690, Vradi05g15090, Vradi01g07510, Vradi0297s00050, Vradi07g05460, Vradi09g07010, Vradi01g04170, Vradi09g00020, Vradi05g04160, Vradi03g01800, Vradi11g11020, Vradi11g00910, Vradi10g00980, Vradi10g11100, Vradi08g19190, Vradi05g13790, Vradi02g02820, Vradi05g20330, Vradi0180s00160, Vradi11g11480, Vradi07g29900, Vradi07g12230, Vradi07g10270,
Vradi03g04580, Vradi02g04980, Vradi06g12020, Vradi06g05060, Vradi01g14450, Vradi05g02290, Vradi07g14820, Vradi11g08250, Vradi0635s00010, Vradi03g03060, Vradi03g07880, Vradi07g31420, Vradi02g00540, Vradi07g18980, Vradi04g01870, Vradi06g00510, Vradi04g09520, Vradi07g29110, Vradi08g10040, Vradi02g06650, Vradi05g16600, Vradi09g03080, Vradi07g15150, Vradi07g23440, Vradi04g07530,
Vradi07g19380, Vradi02g04070, Vradi07g16550, Vradi05g03450, Vradi06g12350, Vradi11g07550, Vradi08g17350, Vradi09g03680, Vradi04g02000, Vradi0309s00030, Vradi04g00910, Vradi05g19620, Vradi01g10500

Targets with a motif in a conserved element (301):
Vradi03g10270, Vradi06g16680, Vradi0184s00310, Vradi05g00880, Vradi02g13710, Vradi04g02320, Vradi03g00780, Vradi07g21270, Vradi04g02440, Vradi07g09940, Vradi10g09050, Vradi10g09920, Vradi05g15930, Vradi01g05770, Vradi09g05560, Vradi10g03110, Vradi04g05470, Vradi0215s00230, Vradi01g10390, Vradi08g16590, Vradi0223s00430, Vradi06g10920, Vradi08g19490, Vradi07g05320, Vradi05g16360,
Vradi0247s00030, Vradi07g05770, Vradi05g19940, Vradi0246s00410, Vradi10g00930, Vradi06g05220, Vradi08g08140, Vradi07g13280, Vradi01g10730, Vradi05g12520, Vradi0153s00020, Vradi08g02760, Vradi11g04080, Vradi04g01240, Vradi09g09820, Vradi0303s00120, Vradi01g06660, Vradi03g00900, Vradi01g00040, Vradi0187s00030, Vradi07g05310, Vradi07g07330, Vradi03g01110, Vradi05g12120, Vradi0222s00120,
Vradi10g02990, Vradi10g07860, Vradi01g08960, Vradi05g19170, Vradi05g09070, Vradi03g09550, Vradi10g10740, Vradi05g05550, Vradi05g19550, Vradi0289s00040, Vradi11g00720, Vradi07g16080, Vradi11g07150, Vradi08g03880, Vradi07g03980, Vradi04g00160, Vradi0189s00020, Vradi07g14610, Vradi0165s00040, Vradi02g03180, Vradi11g05640, Vradi08g09770, Vradi0264s00180, Vradi09g02710, Vradi02g02930,
Vradi09g01670, Vradi07g24970, Vradi01g05740, Vradi03g03020, Vradi01g03290, Vradi09g05130, Vradi07g09500, Vradi07g23490, Vradi0284s00080, Vradi03g00950, Vradi0380s00100, Vradi10g11350, Vradi05g02870, Vradi08g21010, Vradi0070s00430, Vradi02g02010, Vradi11g02660, Vradi10g12550, Vradi05g02330, Vradi10g02880, Vradi07g27900, Vradi01g00030, Vradi06g05850, Vradi08g06170, Vradi02g07510,
Vradi11g09600, Vradi05g23200, Vradi07g14160, Vradi05g17190, Vradi09g00080, Vradi07g17890, Vradi03g08890, Vradi10g08050, Vradi05g18210, Vradi08g12880, Vradi11g03900, Vradi03g02820, Vradi02g09350, Vradi03g07900, Vradi0083s00380, Vradi06g03720, Vradi0146s00050, Vradi06g03760, Vradi05g00890, Vradi07g03920, Vradi0390s00020, Vradi11g07140, Vradi04g03060, Vradi04g10210, Vradi04g11240,
Vradi05g19430, Vradi0170s00050, Vradi01g09270, Vradi09g09240, Vradi11g08310, Vradi01g13610, Vradi0253s00260, Vradi02g02140, Vradi01g08270, Vradi0209s00150, Vradi0131s00050, Vradi0007s02550, Vradi07g23240, Vradi08g17920, Vradi05g02570, Vradi07g17230, Vradi0292s00150, Vradi05g11710, Vradi03g01580, Vradi05g05880, Vradi07g27090, Vradi05g19200, Vradi10g09130, Vradi07g28240, Vradi07g23530,
Vradi0095s00150, Vradi03g07940, Vradi0179s00330, Vradi08g11160, Vradi06g15960, Vradi07g30810, Vradi09g07610, Vradi02g03290, Vradi11g10650, Vradi02g07070, Vradi0289s00070, Vradi08g17720, Vradi07g10770, Vradi05g11190, Vradi04g11110, Vradi0051s00430, Vradi10g08440, Vradi07g20030, Vradi10g07980, Vradi11g03430, Vradi08g03460, Vradi0051s00180, Vradi11g02760, Vradi05g20410, Vradi06g16720,
Vradi11g09870, Vradi03g08070, Vradi10g11450, Vradi01g03720, Vradi09g00300, Vradi10g09400, Vradi0129s00090, Vradi08g05600, Vradi08g17200, Vradi0238s00120, Vradi0043s00150, Vradi06g04440, Vradi06g03530, Vradi06g16400, Vradi01g10300, Vradi07g15190, Vradi01g04660, Vradi05g13660, Vradi0184s00130, Vradi0007s00130, Vradi06g05480, Vradi01g08610, Vradi06g10780, Vradi05g06050, Vradi02g06900,
Vradi06g05530, Vradi04g05920, Vradi04g11350, Vradi08g20060, Vradi07g26100, Vradi06g05200, Vradi03g06550, Vradi05g00350, Vradi08g11410, Vradi08g18170, Vradi09g02820, Vradi05g11150, Vradi0410s00030, Vradi07g23090, Vradi03g07140, Vradi02g13220, Vradi03g05080, Vradi09g00230, Vradi11g06620, Vradi06g05890, Vradi04g07520, Vradi0161s00200, Vradi03g02700, Vradi06g16900, Vradi0154s00310,
Vradi06g01990, Vradi02g09660, Vradi10g06200, Vradi09g06390, Vradi10g08120, Vradi11g05050, Vradi0399s00020, Vradi02g03280, Vradi07g27810, Vradi07g27400, Vradi0007s00430, Vradi05g22880, Vradi0374s00060, Vradi11g08360, Vradi06g05550, Vradi05g11380, Vradi10g04540, Vradi0335s00020, Vradi05g14840, Vradi05g05090, Vradi06g09750, Vradi07g26890, Vradi04g01820, Vradi06g04740, Vradi04g10370,
Vradi0360s00040, Vradi07g17430, Vradi0100s00390, Vradi01g08620, Vradi07g27870, Vradi05g00260, Vradi0401s00080, Vradi03g03420, Vradi06g01170, Vradi11g05580, Vradi07g25770, Vradi09g05490, Vradi0180s00210, Vradi02g09550, Vradi10g03060, Vradi03g08620, Vradi0051s00450, Vradi06g02170, Vradi07g00430, Vradi10g10530, Vradi03g04320, Vradi05g21900, Vradi07g26860, Vradi11g06250, Vradi03g08750,
Vradi0215s00220, Vradi0367s00030, Vradi0228s00020, Vradi10g11910, Vradi05g14570, Vradi05g16730, Vradi08g14510, Vradi05g05820, Vradi05g00340, Vradi05g07190, Vradi0160s00280, Vradi07g25370, Vradi08g19520, Vradi06g05490, Vradi09g03460, Vradi05g22020, Vradi07g05530, Vradi0083s01010, Vradi06g08950, Vradi07g23200, Vradi03g02020, Vradi02g08190, Vradi02g11830, Vradi10g08930, Vradi04g09670,
Vradi08g00040

Regulon: Vradi07g02270 targets
